# Phytohormone action > ethylene > biosynthesis > 1-aminocyclopropane-1-carboxylate (ACC) oxidase

Organism: Setaria italica
Source: MapMan bin assignment (PLAZA 5.0)

Genes assigned to this bin (8):
- Seita.4G234000
- Seita.2G225500
- Seita.3G037900
- Seita.3G038000
- Seita.1G335200
- Seita.5G258500
- Seita.2G225400
- Seita.8G062500

Identifier: 11.5.1.2
Parent bin: Phytohormone action > ethylene > biosynthesis
